glutamate removal from folates

Organism: Phaseolus vulgaris
Source: CommonbeanCyc enzyme list, placed on PMN pathways by enzyme name (computationally predicted pathway/genome database)

Identifier: PWY-2161B
Pathway class: Folate Biosynthesis
Evidence in the reference record: computational

Summary (from the reference record of this pathway):
General Background Folates are required in a variety of reactions (known as one-carbon metabolism) in both bacterial and mammalian tissues, where they act as carriers of one-carbon units in various oxidation states. These one-carbon units are utilized in the biosynthesis of various cellular components, including glycine, methionine, formylmethionine, thymidylate, pantothenate and purine nucleotides. During folate biosynthesis the enzyme EC 6.3.2.12, dihydrofolate synthase, adds an L-glutamate residue to 7,8-dihydropteroate, resulting in 7,8-dihydrofolate monoglutamate, also known as H2PteGlu1. This molecule in turn is reduced by dihydrofolate reductase to tetrahydropteroyl mono-L-glutamate (tetrahydrofolate, H4PteGlu1, or THF) (see superpathway of tetrahydrofolate biosynthesis and salvage). THF can then be converted to several other folate molecules [PMID 11501996] (see folate transformations I). However, most folate molecules are further modified in cells by successive additions of L-glutamate residues, forming folate polyglutamates (or folylpoly-γ-glutamates) (see folate polyglutamylation). Most of the glutamate residues are added by γ-carboxy-linked polyglutamylation via an amide linkage to the γ-carboxylate group of the folate or folate derivative. Since these isopeptide bonds are different from the more common α-carboxyl-linked amide bonds, they are not hydrolyzed by most peptidases or proteases. About This Pathway As vertebrates are not able to synthesize folate in vivo, they are absolutely dependent on nutritional sources, making folate a vitamin. Food folates exist mainly as the polyglutamylated forms N5-methyl-tetrahydrofolate (N5-methyl-H4PteGlun) and N10-formyl-tetrahydrofolate (N10-formyl-H4PteGlun) [PMID 405403]. In animals, during the absorption of food folates, which are usually polyglutamylated, the folate derivatives are hydrolyzed to a mono-glutamate level prior to transport by the enzyme EC 3.4.19.9, γ-glutamyl hydrolase. The monoglutamylated forms are then metabolized within the enterocyte into N5-methyl-tetrahydropteroyl mono-L-glutamate. This monoglutamyl folate coenzyme is the plasma form of the vitamin [PMID 13906633, 2736319], and is transported to peripheral tissues where it is demethylated by the vitamin B12-dependent EC 2.1.1.13, methionine synthase, to monoglutamyl tetrahydrofolate (H4PteGlu1). γ-Glutamyl hydrolases were characterized from multiple sources, and exhibit either endo- or exopeptidase activity, depending on the organism and tissue of origin [PMID 6547136]. In mammals they are often lysosomal with an acidic pH optimum [PMID 2174100]. The enzyme is often sulfhydryl and zinc dependent [PMID 2867095, 2341911], may be heavily glycosylated [PMID 1150668, 8343522], and has molecular mass between 50 and 150 kDa.

Steps:
1. a tetrahydrofolate + n-1 H2O => 5,6,7,8-tetrahydrofolate + n-1 L-glutamate (EC 3.4.19.9; RXN-3741)
   enzyme: Folatepolyglutamate(n), encoded by Phvul.005G080700, Phvul.005G080600

Genes (2): Phvul.005G080700, Phvul.005G080600
